Pathway: Pentose phosphate pathway - Rhizobium ruizarguesonis
KEGG pathway rrg00030
Organism: Rhizobium ruizarguesonis (Prokaryotes > Bacteria > Alphaproteobacteria > Rhizobium)
Projected from a reference pathway through KEGG orthologs, so not all of it need apply to this organism.
Class: Metabolism > Carbohydrate metabolism

The pentose phosphate pathway is a process of glucose turnover that produces NADPH as reducing equivalents and pentoses as essential parts of nucleotides. There are two different phases in the pathway. One is irreversible oxidative phase in which glucose-6P is converted to ribulose-5P by oxidative decarboxylation, and NADPH is generated. The other is reversible non-oxidative phase in which phosphorylated sugars are interconverted to generate xylulose-5P, ribulose-5P, and ribose-5P. Phosphoribosyl pyrophosphate (PRPP) formed from ribose-5P is an activated compound used in the biosynthesis of histidine and purine/pyrimidine nucleotides. This pathway map also shows the Entner-Doudoroff pathway where 6-P-gluconate is dehydrated and then cleaved into pyruvate and glyceraldehyde-3P.

## Pentose phosphate pathway (Pentose phosphate cycle) (module M00004, complete in this genome)
(1) beta-D-Glucose 6-phosphate => D-Glucono-1,5-lactone 6-phosphate. beta-D-Glucose 6-phosphate + NADP+ <=> D-Glucono-1,5-lactone 6-phosphate + NADPH + H+ (R02736, EC 1.1.1.363, 1.1.1.49). Catalysed by glucose-6-phosphate 1-dehydrogenase: zwf (J3P73_04360), J3P73_07375, zwf (J3P73_26865). Alternatively: beta-D-Glucose 6-phosphate + NAD+ <=> D-Glucono-1,5-lactone 6-phosphate + NADH + H+ (R10907, EC 1.1.1.363). Catalysed by glucose-6-phosphate 1-dehydrogenase: zwf, J3P73_07375.
(2) D-Glucono-1,5-lactone 6-phosphate => 6-Phospho-D-gluconate. D-Glucono-1,5-lactone 6-phosphate + H2O <=> 6-Phospho-D-gluconate (R02035, EC 3.1.1.31). Catalysed by 6-phosphogluconolactonase: pgl (J3P73_04355).
(3) 6-Phospho-D-gluconate => D-Ribulose 5-phosphate. 6-Phospho-D-gluconate + NADP+ <=> D-Ribulose 5-phosphate + CO2 + NADPH + H+ (R01528, EC 1.1.1.44). Catalysed by 6-phosphogluconate dehydrogenase: gndA (J3P73_14320), gnd (J3P73_20640). Alternatively: 6-Phospho-D-gluconate + NAD+ <=> D-Ribulose 5-phosphate + CO2 + NADH + H+ (R10221, EC 1.1.1.343). Catalysed by 6-phosphogluconate dehydrogenase: gndA, gnd.
(4) D-Ribulose 5-phosphate <=> D-Xylulose 5-phosphate (R01529, EC 5.1.3.1). Catalysed by ribulose-phosphate 3-epimerase: J3P73_13230, J3P73_24660.
(5) From the product of step 3: D-Ribulose 5-phosphate <=> D-Ribose 5-phosphate. D-Ribose 5-phosphate <=> D-Ribulose 5-phosphate (R01056, EC 5.3.1.6). Catalysed by ribose 5-phosphate isomerase A: rpiA (J3P73_13730); ribose 5-phosphate isomerase B: rpiB (J3P73_12920).
(6) D-Ribose 5-phosphate + D-Xylulose 5-phosphate <=> Sedoheptulose 7-phosphate + D-Glyceraldehyde 3-phosphate. Sedoheptulose 7-phosphate + D-Glyceraldehyde 3-phosphate <=> D-Ribose 5-phosphate + D-Xylulose 5-phosphate (R01641, EC 2.2.1.1). Catalysed by transketolase: J3P73_04775, J3P73_13865, J3P73_13870, tkt (J3P73_20685), tkt (J3P73_34185).
(7) Sedoheptulose 7-phosphate + D-Glyceraldehyde 3-phosphate <=> D-Erythrose 4-phosphate + D-Fructose 6-phosphate (R08575, EC 2.2.1.2). Catalysed by transaldolase: tal (J3P73_21750).
(8) D-Erythrose 4-phosphate + D-Xylulose 5-phosphate <=> D-Fructose 6-phosphate + D-Glyceraldehyde 3-phosphate. D-Fructose 6-phosphate + D-Glyceraldehyde 3-phosphate <=> D-Erythrose 4-phosphate + D-Xylulose 5-phosphate (R01067, EC 2.2.1.1). Catalysed by transketolase: J3P73_04775, J3P73_13865, J3P73_13870, tkt.
(9) D-Fructose 6-phosphate <=> alpha-D-Glucose 6-phosphate. alpha-D-Glucose 6-phosphate <=> D-Fructose 6-phosphate (R13199, EC 5.3.1.9). Catalysed by glucose-6-phosphate isomerase: pgi (J3P73_02875).
(10) alpha-D-Glucose 6-phosphate <=> beta-D-Glucose 6-phosphate (R02739, EC 5.3.1.9). Catalysed by glucose-6-phosphate isomerase: pgi.

## Entner-Doudoroff pathway, glucose-6P => glyceraldehyde-3P + pyruvate (module M00008, complete in this genome)
(1) beta-D-Glucose 6-phosphate => D-Glucono-1,5-lactone 6-phosphate. Reaction R02736 (zwf, J3P73_07375), as in step 1 of module M00004.
(2) D-Glucono-1,5-lactone 6-phosphate => 6-Phospho-D-gluconate. Reaction R02035 (pgl), as in step 2 of module M00004.
(3) 6-Phospho-D-gluconate => 2-Dehydro-3-deoxy-6-phospho-D-gluconate. 6-Phospho-D-gluconate <=> 2-Dehydro-3-deoxy-6-phospho-D-gluconate + H2O (R02036, EC 4.2.1.12). Catalysed by phosphogluconate dehydratase: edd (J3P73_04350).
(4) 2-Dehydro-3-deoxy-6-phospho-D-gluconate <=> D-Glyceraldehyde 3-phosphate + Pyruvate (R05605, EC 4.1.2.14). Catalysed by 2-dehydro-3-deoxyphosphogluconate aldolase / (4S)-4-hydroxy-2-oxoglutarate aldolase: J3P73_21530.

## Further reactions
- D-Fructose 1,6-bisphosphate <=> D-Glyceraldehyde 3-phosphate. D-Fructose 1,6-bisphosphate <=> Glycerone phosphate + D-Glyceraldehyde 3-phosphate (R01068, EC 4.1.2.13). Catalysed by fructose-bisphosphate aldolase, class I: J3P73_20715; fructose-bisphosphate aldolase, class II: J3P73_24940; fructose-bisphosphate aldolase, class I: J3P73_24630.
- D-Ribose 5-phosphate <=> 5-Phospho-alpha-D-ribose 1-diphosphate. ATP + D-Ribose 5-phosphate <=> AMP + 5-Phospho-alpha-D-ribose 1-diphosphate (R01049, EC 2.7.6.1). Catalysed by ribose-phosphate pyrophosphokinase: J3P73_17865.
- 2-Dehydro-3-deoxy-D-gluconate => 2-Dehydro-3-deoxy-6-phospho-D-gluconate. ATP + 2-Dehydro-3-deoxy-D-gluconate <=> ADP + 2-Dehydro-3-deoxy-6-phospho-D-gluconate (R01541, EC 2.7.1.45). Catalysed by 2-dehydro-3-deoxygluconokinase: J3P73_18295.
- D-Xylulose 5-phosphate => D-Glyceraldehyde 3-phosphate. D-Xylulose 5-phosphate + Orthophosphate <=> Acetyl phosphate + D-Glyceraldehyde 3-phosphate + H2O (R01621, EC 4.1.2.9). Catalysed by xylulose-5-phosphate/fructose-6-phosphate phosphoketolase: J3P73_20380, J3P73_00365.
- D-Fructose 6-phosphate <=> D-Fructose 1,6-bisphosphate. Diphosphate + D-Fructose 6-phosphate <=> Orthophosphate + D-Fructose 1,6-bisphosphate (R00764, EC 2.7.1.90). Catalysed by diphosphate-dependent phosphofructokinase: J3P73_16975.
- alpha-D-Glucose 6-phosphate <=> beta-D-Fructose 6-phosphate (R02740, EC 5.3.1.9). Catalysed by glucose-6-phosphate isomerase: pgi.
- D-Gluconic acid => 6-Phospho-D-gluconate. ATP + D-Gluconic acid <=> ADP + 6-Phospho-D-gluconate (R01737, EC 2.7.1.12). Catalysed by gluconokinase: J3P73_04705, J3P73_33735.
- D-Glycerate => 2-Phospho-D-glycerate. D-Glycerate + ATP <=> 2-Phospho-D-glycerate + ADP (R08572, EC 2.7.1.165). Catalysed by glycerate 2-kinase: J3P73_10655.
- D-Glucono-1,5-lactone => D-Gluconic acid. D-Glucono-1,5-lactone + H2O <=> D-Gluconic acid (R01519, EC 3.1.1.17). Catalysed by gluconolactonase: J3P73_21935, J3P73_25960, J3P73_33710.
- D-Ribose <=> D-Ribose 5-phosphate. ATP + D-Ribose <=> ADP + D-Ribose 5-phosphate (R01051, EC 2.7.1.15). Catalysed by ribokinase: J3P73_02440, rbsK (J3P73_14010), J3P73_32865.
- alpha-D-Ribose 1-phosphate <=> D-Ribose 5-phosphate (R01057, EC 5.4.2.2, 5.4.2.7). Catalysed by phosphoglucomutase: J3P73_21290; phosphopentomutase: J3P73_01300.
- 2-Deoxy-D-ribose 1-phosphate <=> 2-Deoxy-D-ribose 5-phosphate (R02749, EC 5.4.2.7). Catalysed by phosphopentomutase: J3P73_01300.
- 2-Deoxy-D-ribose 5-phosphate <=> D-Glyceraldehyde 3-phosphate. 2-Deoxy-D-ribose 5-phosphate <=> D-Glyceraldehyde 3-phosphate + Acetaldehyde (R01066, EC 4.1.2.4). Catalysed by deoxyribose-phosphate aldolase: deoC (J3P73_01275), deoC (J3P73_13995).
- Deoxyribose <=> 2-Deoxy-D-ribose 5-phosphate. 2-Deoxy-D-ribose 5-phosphate + ADP <=> Deoxyribose + ATP (R02750, EC 2.7.1.15). Catalysed by ribokinase: J3P73_02440, rbsK, J3P73_32865.
- D-Glucose => D-Glucono-1,5-lactone. D-Glucose + Ubiquinone <=> D-Glucono-1,5-lactone + Ubiquinol (R06620, EC 1.1.5.2). Catalysed by quinoprotein glucose dehydrogenase: J3P73_07675.
- D-Ribose 1,5-bisphosphate => 5-Phospho-alpha-D-ribose 1-diphosphate. D-Ribose 1,5-bisphosphate + ATP <=> 5-Phospho-alpha-D-ribose 1-diphosphate + ADP (R06836, EC 2.7.4.23). Catalysed by ribose 1,5-bisphosphokinase: phnN (J3P73_01065).
- D-Glucosaminate-6-phosphate => 2-Dehydro-3-deoxy-6-phospho-D-gluconate. D-Glucosaminate-6-phosphate <=> 2-Dehydro-3-deoxy-6-phospho-D-gluconate + Ammonia (R10408, EC 4.3.1.29). Catalysed by D-glucosaminate-6-phosphate ammonia-lyase: J3P73_30430.

## Modules complete in this genome
- Glucuronate degradation, glucuronate => pyruvate + glyceraldehyde-3P (M00061)
- Pentose phosphate pathway (Pentose phosphate cycle) (M00004)
- PRPP biosynthesis, ribose-5P => PRPP (M00005)
- Pentose phosphate pathway, oxidative phase, glucose-6P => ribulose-5P (M00006)
- Pentose phosphate pathway, non-oxidative phase, fructose-6P => ribose-5P (M00007)
- Entner-Doudoroff pathway, glucose-6P => glyceraldehyde-3P + pyruvate (M00008)
